Chromatin organisation > post-translational histone modification > histone phosphorylation > protein kinase (AURORA)
Schrenkiella parvula, MapMan bin assignment (PLAZA 5.0)

Identifier: 12.3.5.1
Parent bin: Chromatin organisation > post-translational histone modification > histone phosphorylation

Genes assigned to this bin (3):
- Sp4g27520
- Sp7g30600
- Sp4g05720
